# Other types of O-glycan biosynthesis - Mycobacteroides saopaulense
KEGG pathway msao00514
Organism: Mycobacteroides saopaulense (Prokaryotes > Bacteria > Actinomycetota > Mycobacteroides)
The steps and any description are KEGG's general ones. This genome's genes are matched to them by orthology.
Class: Metabolism > Glycan biosynthesis and metabolism

[Reactions]
Dolichyl phosphate D-mannose + [Protein]-L-serine <=> Dolichyl phosphate + G13027 (R07620, EC 2.4.1.109). Catalysed by dolichyl-phosphate-mannose-protein mannosyltransferase: MYCSP_04840.
